# Chromatin organisation > nucleosome remodeling > ISWI chromatin remodeling complexes > ISWI-CRA complex > component RINGLET/RLT

Organism: Lotus japonicus
Source: MapMan bin assignment (PLAZA 5.0)

Genes assigned to this bin (3):
- Lj3g0019816
- Lj4g0015660
- Lj6g0010323

Identifier: 12.4.2.3.1
Parent bin: Chromatin organisation > nucleosome remodeling > ISWI chromatin remodeling complexes > ISWI-CRA complex
